Organism: Colletotrichum tofieldiae. Proteins placed by automatic annotation (unreviewed entries).

Sub-pathway: formate from formaldehyde (glutathione route)
Step 1 of 3: S-(hydroxymethyl)glutathione synthase (EC 4.4.1.22). Genes: CT0861_09653 (A0A166UPA5)
  S-(hydroxymethyl)glutathione = glutathione + formaldehyde [RHEA:22488]

Pathway: formaldehyde degradation (one-carbon metabolism) in Colletotrichum tofieldiae.
